# External stimuli response > pathogen > defense mechanisms > systemic acquired resistance (SAR) > pipecolic acid metabolism

Organism: Asparagus officinalis
Source: MapMan bin assignment (PLAZA 5.0)

External stimuli response > pathogen > defense mechanisms > systemic acquired resistance (SAR) > pipecolic acid metabolism > pipecolate N-hydroxylase (FMO1) (1):
evm.TU.AsparagusV1_03.1372.V1.1

External stimuli response > pathogen > defense mechanisms > systemic acquired resistance (SAR) > pipecolic acid metabolism > pipecolate oxidase (SOX) (3):
evm.TU.AsparagusV1_05.2392.V1.1, evm.TU.AsparagusV1_05.2395.V1.1, evm.TU.AsparagusV1_05.2396.V1.1

Identifier: 26.9.3.1.5
Parent bin: External stimuli response > pathogen > defense mechanisms > systemic acquired resistance (SAR)
Child terms with annotated genes: External stimuli response > pathogen > defense mechanisms > systemic acquired resistance (SAR) > pipecolic acid metabolism > pipecolate N-hydroxylase (FMO1) (1); External stimuli response > pathogen > defense mechanisms > systemic acquired resistance (SAR) > pipecolic acid metabolism > pipecolate oxidase (SOX) (3)
